Organism: Tarenaya hassleriana
Source: PlantRegMap
Method: promoter scan with the factor's binding motif, no further support

Genes with the motif in their promoter (1337):
LOC104802903, LOC104824462, LOC104823732, LOC104820876, LOC104810983, LOC104806463, LOC104813882, LOC104822563, LOC104814235, LOC104826506, LOC104808568, LOC104802081, LOC104825390, LOC104821624, LOC104807644, LOC104809843, LOC104813011, LOC104810602, LOC104825691, LOC104806168, LOC104808077, LOC104801937, LOC104824815, LOC104808311, LOC104826173,
LOC104802296, LOC104810535, LOC104820514, LOC104809038, LOC104817157, LOC104821174, LOC104819387, LOC104816544, LOC104801673, LOC104817694, LOC104799295, LOC104798367, LOC104815848, LOC104821833, LOC104811719, LOC104826220, LOC104800183, LOC104813844, LOC104809145, LOC104819041, LOC104815511, LOC104800264, LOC104804031, LOC104821689, LOC104812658,
LOC104803181, LOC104801664, LOC104825483, LOC104818262, LOC104808784, LOC104811250, LOC104824940, LOC104814957, LOC104800667, LOC104820904, LOC104799127, LOC104821657, LOC104808234, LOC104799989, LOC104817876, LOC104826438, LOC104807305, LOC104815374, LOC104804822, LOC104801254, LOC104800995, LOC104798495, LOC104814141, LOC104806430, LOC104822793,
LOC104799895, LOC104820090, LOC104813743, LOC104808186, LOC104808191, LOC104819828, LOC104799790, LOC104823984, LOC104799636, LOC104820575, LOC104804689, LOC104806141, LOC104819799, LOC104802594, LOC104806791, LOC104809273, LOC104818673, LOC104815657, LOC104815834, TRNAL-UAA, LOC104798782, LOC104806878, LOC104824111, LOC104812799, LOC104823325,
LOC104822040, LOC104815592, LOC104811327, LOC104820245, LOC104824165, LOC104816972, LOC104827161, LOC104807543, LOC104813086, LOC104814015, LOC104812176, LOC104825428, LOC104816261, LOC104824883, LOC104819267, LOC104807762, TRNAA-CGC, LOC104800805, LOC104827341, LOC104818052, LOC104818931, LOC104809676, LOC104822748, LOC104818280, LOC104824914,
LOC104823971, LOC104807870, LOC104808073, LOC104821832, LOC104820238, LOC104807431, LOC104809831, LOC104808381, LOC104801467, LOC104808192, LOC104799852, LOC104807478, LOC104816149, LOC104824490, LOC104803655, LOC104807050, LOC104815512, LOC104799628, LOC104827385, LOC104817559, LOC104803245, LOC104817674, LOC104818925, LOC104811275, LOC104812357,
LOC104808707, LOC104825734, LOC104825386, LOC104801729, LOC104811560, LOC104804618, LOC104825650, LOC104813647, LOC104816399, LOC104799707, LOC104818738, LOC104816158, LOC104819677, LOC104811913, TRNAG-UCC, LOC104804481, LOC104822451, LOC104802732, LOC104803344, LOC104809478, LOC104799062, LOC104802677, LOC104825733, LOC104821650, LOC104827617,
LOC104810720, LOC104804239, LOC104806316, LOC104826435, LOC104809242, LOC104826125, LOC104827287, LOC104806256, TRNAL-AAG, LOC104806758, LOC104822786, LOC104827651, LOC104818219, LOC104806496, LOC104818312, LOC104799576, LOC104799760, LOC104820455, LOC104822384, LOC104809902, LOC104804861, LOC104808659, LOC104813744, LOC104827190, LOC104808701,
LOC104817274, LOC104800909, LOC104799600, LOC104820498, LOC104813655, LOC104823135, LOC104817915, LOC104808230, LOC104820621, LOC104815694, LOC104823101, LOC104800076, LOC104817491, LOC104812468, LOC104815205, LOC104823838, LOC104818694, LOC104821310, LOC104801073, LOC104820098, LOC104808219, LOC104826528, LOC104814003, LOC104802255, LOC104825301,
LOC104819295, LOC104799771, TRNAE-CUC, LOC104801196, LOC104826905, LOC104822892, LOC104813644, LOC104812393, LOC104804585, LOC104818827, LOC104802964, LOC104827507, LOC104816784, LOC104826663, LOC104807466, LOC104800555, LOC104822847, LOC104807505, LOC104815868, LOC104803269, LOC104799838, LOC104812364, LOC104814500, LOC104825095, LOC104816543,
LOC104804626, LOC104826814, LOC104812492, LOC104824206, LOC104826490, LOC104818299, LOC104803865, LOC104824231, LOC104806159, LOC104798743, LOC104814732, LOC104821970, LOC104817745, LOC104806638, LOC104811476, LOC104809804, LOC104821235, TRNAV-CAC, LOC104808280, LOC104799735, LOC104800443, LOC104798956, LOC104799099, LOC104823575, LOC104820772,
LOC104811568, LOC104801378, LOC104822729, LOC104823934, LOC104816541, LOC104807725, TRNAR-UCU, LOC104804761, LOC104821154, LOC104801247, LOC104814851, LOC104800156, LOC104813679, LOC104824865, LOC104819327, LOC104801811, LOC104805722, LOC104824859, LOC104817060, LOC104801130, LOC104812286, LOC104806596, LOC104808012, LOC104820403, LOC104825624,
LOC104809753, LOC104801246, LOC104811429, LOC104812928, TRNAD-GUC, LOC104808658, LOC104800254, LOC104812366, LOC104821435, LOC104812462, LOC104819018, LOC104819058, LOC104817608, LOC104822291, LOC104819567, LOC104807945, LOC104824499, LOC104820808, LOC104809745, LOC104817181, LOC104826806, LOC104805372, LOC104805629, LOC104808194, LOC104825262,
LOC104827001, LOC104807521, LOC104816837, LOC104811318, LOC104822220, LOC104802977, LOC104819960, LOC104805379, LOC104801237, LOC104802755, LOC104817314, LOC104807360, LOC104821091, LOC104821116, LOC104809524, LOC104808371, LOC104814239, LOC104821173, LOC104811749, LOC104826949, LOC104798362, LOC104798711, LOC104810300, LOC104809749, LOC104807074,
LOC104807432, LOC104812746, LOC104798882, LOC104809347, LOC104805685, LOC104809857, LOC104825623, LOC104807901, LOC104819207, LOC104812929, LOC104800186, LOC104814001, LOC104798664, LOC104820951, LOC104805411, LOC104812449, LOC104811028, LOC104801159, LOC104798612, LOC104822886, LOC104827340, LOC104810301, LOC104810672, LOC104804034, LOC104820827,
LOC104800663, LOC104818414, LOC104821396, LOC104812287, LOC104819586, LOC104812079, LOC104810270, LOC104821962, LOC104824331, LOC104803055, LOC104824931, LOC104822590, LOC104801634, LOC104812925, LOC104827549, LOC104806092, LOC104825370, LOC104798342, LOC104811432, LOC104825461, LOC104817660, LOC104824976, LOC104820938, LOC104821804, LOC104806509,
LOC104823717, LOC104820268, LOC104823833, LOC104801527, LOC104807470, LOC104811086, LOC104816893, LOC104823854, LOC104815895, LOC104811702, LOC104806597, LOC104812319, LOC104805228, LOC104804810, LOC104819057, LOC104825515, LOC104812145, LOC104800189, LOC104826100, LOC104799142, TRNAL-CAA, LOC104799478, LOC104815378, LOC104817710, LOC104814640,
LOC104806700, LOC104815567, LOC104811286, LOC104815606, LOC104804851, LOC104809717, LOC104819440, LOC104802340, LOC104820452, LOC104809488, LOC104803984, LOC104801173, LOC104826950, LOC104809881, LOC104814592, LOC104817756, LOC104819470, LOC104802558, LOC104815159, LOC104816627, LOC104802731, LOC104810402, LOC104799048, LOC104806841, LOC104804887,
LOC104825999, LOC104825245, LOC104808558, LOC104819189, TRNAI-AAU, LOC104815770, LOC104809084, LOC104825913, LOC104809702, LOC104800024, LOC104811760, LOC104825862, LOC104826498, LOC104822775, LOC104810137, LOC104822294, LOC104826322, LOC104818840, LOC104817613, LOC104821617, LOC104805516, LOC104822018, LOC104806202, LOC104802949, LOC104807424,
LOC104821867, LOC104817685, LOC104820141, LOC104817863, LOC104804098, LOC104826075, LOC104798404, LOC104818076, LOC104802354, LOC104803411, LOC104817882, LOC104803729, LOC104802490, LOC104820250, LOC104813014, LOC104813517, LOC104827388, LOC104821706, LOC104814800, LOC104813204, LOC104809566, LOC104801638, LOC104814326, LOC104812598, LOC104815766,
LOC104813717, LOC104817799, LOC104799258, LOC104816992, LOC104827089, LOC104800707, LOC104823743, LOC104806468, LOC104816481, LOC104826641, LOC104815391, LOC104821985, LOC104817333, LOC104820170, LOC104827452, LOC104812725, LOC104812698, LOC104826013, LOC104819639, LOC104825545, LOC104800117, LOC104816010, TRNAP-UGG, LOC104815915, LOC104807272,
LOC104804063, LOC104823698, LOC104801539, LOC104813066, LOC104803659, LOC104820190, LOC104817161, LOC104817616, LOC104820802, LOC104820872, LOC104825587, LOC104825961, LOC104816593, LOC104806232, LOC104799490, LOC104801187, LOC104810344, LOC104819880, LOC104827688, LOC104800372, LOC104799734, LOC104826975, LOC104809659, LOC104823440, LOC104805381,
LOC104813787, LOC104804306, LOC104819938, LOC104806438, LOC104810772, LOC104818887, LOC104814798, LOC104820669, LOC104805269, LOC104819382, LOC104805189, LOC104818329, LOC104814125, LOC104818361, LOC104807828, LOC104805807, LOC104821936, LOC104824204, LOC104808976, LOC104807144, LOC104816763, LOC104806547, LOC104805425, LOC104809494, LOC104825490,
LOC104816904, LOC104819832, LOC104803497, LOC104810945, LOC104804450, LOC104824454, LOC104813589, LOC104821306, LOC104811072, LOC104802158, LOC104818486, LOC104805396, LOC104826098, LOC104799554, LOC104804241, LOC104823473, LOC104803160, LOC104820173, LOC104798693, LOC104827333, LOC104811213, LOC104804981, LOC104820435, LOC104812479, LOC104825082,
LOC104825767, LOC104801749, LOC104825105, LOC104825762, LOC104818938, LOC104823774, LOC104804560, LOC104825117, LOC104824737, LOC104806215, LOC104827476, LOC104801083, LOC104825014, LOC104820528, LOC104807912, LOC104815458, LOC104812509, LOC104816933, LOC104809346, LOC104810837, LOC104813181, LOC104817794, LOC104815595, LOC104818397, LOC104821572,
LOC104806218, LOC104801888, LOC104821765, LOC104801898, LOC104806432, LOC104805773, LOC104799144, LOC104818631, LOC104811737, LOC104815377, LOC104819487, LOC104818378, LOC104810832, LOC104822178, LOC104801569, LOC104819020, LOC104806167, LOC104818146, LOC104822118, LOC104810181, LOC104823439, TRNAF-GAA, LOC104818031, LOC104798403, LOC104812322,
LOC104826501, LOC104814656, LOC104814108, LOC104816910, LOC104821943, LOC104822928, LOC104820937, LOC104816088, LOC104799289, LOC104816390, LOC104826908, LOC104810584, LOC104812769, TRNAR-ACG, LOC104804521, LOC104826053, LOC104822041, LOC104811591, LOC104821844, LOC104827391, LOC104824585, LOC104799976, LOC104815880, LOC104821851, LOC104802089,
LOC104823705, LOC104822755, LOC104818192, LOC104817493, LOC104816880, LOC104809956, LOC104819016, LOC104808016, LOC104819341, LOC104812876, LOC104811480, LOC104812172, LOC104800575, LOC104817848, LOC104799669, LOC104812600, LOC104804570, LOC104802300, LOC104821731, LOC104817879, LOC104824507, LOC104802993, LOC104804913, LOC104802969, LOC104813331,
LOC104814327, LOC104801782, LOC104802309, LOC104818007, LOC104808109, LOC104809213, LOC104807219, LOC104813654, LOC104823725, LOC104800766, LOC104810827, LOC104820815, LOC104802019, LOC104807439, LOC104808925, LOC104818682, LOC104815695, LOC104820217, LOC104825771, LOC104814355, LOC104800244, LOC104825758, LOC104798915, LOC104826482, LOC104801204,
LOC104814264, LOC104817800, LOC104805053, LOC104803667, LOC104813159, LOC104817226, LOC104808825, LOC104819442, LOC104821986, LOC104810829, LOC104805397, LOC104813015, LOC104820124, LOC104821754, LOC104827560, LOC104813985, LOC104800519, LOC104825218, LOC104824072, LOC104810696, LOC104822523, LOC104809243, LOC104802335, LOC104816203, LOC104802996,
LOC104820931, TRNAL-UAG, LOC104824240, LOC104824044, LOC104806140, LOC104816518, LOC104817429, LOC104800276, LOC104808995, LOC104801325, LOC104814994, LOC104811389, LOC104820508, LOC104818563, LOC104824502, LOC104818989, LOC104826599, LOC104822103, LOC104819869, LOC104805665, LOC104812051, LOC104805165, LOC104819307, LOC104825659, LOC104819229,
LOC104827430, LOC104811754, LOC104813599, LOC104814358, LOC104826345, LOC104824312, LOC104820123, LOC104800241, LOC104799145, LOC104818102, LOC104811533, LOC104816393, LOC104811641, LOC104799387, LOC104821284, LOC104807387, LOC104801006, LOC104802954, LOC104823352, LOC104817479, LOC104807329, LOC104804697, LOC104804970, LOC104800121, LOC104799547,
LOC104808908, LOC104819413, LOC104821945, LOC104817234, LOC104809094, LOC104820927, LOC104807996, LOC104809148, LOC104813716, LOC104817704, LOC104799546, LOC104807159, LOC104810886, LOC104826219, LOC104817142, LOC104805295, LOC104818877, TRNAS-GCU, LOC104808985, LOC104820874, LOC104798893, LOC104803833, LOC104805406, LOC104808626, LOC104822226,
LOC104799067, LOC104814033, LOC104819653, LOC104820814, LOC104822598, LOC104808235, LOC104818022, LOC104805213, LOC104816564, LOC104808260, LOC104825206, LOC104809521, LOC104827080, LOC104805761, LOC104808090, LOC104803991, LOC104805564, LOC104812898, LOC104800614, LOC104812125, LOC104805663, LOC104815417, LOC104806639, LOC104801386, LOC104804283,
LOC104804742, LOC104815298, LOC104819698, LOC104807264, LOC104824498, LOC104819290, LOC104809104, LOC104824327, LOC104814499, LOC104821954, LOC104819326, LOC104822688, LOC104810346, LOC104820353, LOC104800842, LOC104805861, LOC104816912, LOC104817347, LOC104801877, LOC104824571, LOC104812540, LOC104808325, LOC104805545, LOC104801155, LOC104807210,
LOC104816892, LOC104814574, LOC104807516, LOC104808730, LOC104804091, LOC104811881, LOC104827402, LOC104811621, LOC104819856, LOC104806306, LOC104812899, LOC104809260, LOC104814839, LOC104807819, LOC104809502, LOC104826159, LOC104801844, LOC104804247, LOC104806239, LOC104810874, LOC104816570, LOC104825115, LOC104817830, LOC104814308, LOC104818523,
LOC104807743, LOC104799483, LOC104813518, LOC104807157, LOC104803738, LOC104806191, LOC104819366, LOC104820552, LOC104812806, LOC104818977, LOC104808779, LOC104814261, LOC104809919, LOC104826445, LOC104804862, LOC104825277, LOC104803901, LOC104816381, LOC104799193, LOC104812486, LOC104820635, LOC104807684, LOC104812139, LOC104807471, LOC104800040,
LOC104814009, LOC104804965, LOC104808140, LOC104824886, LOC104827438, LOC104799909, LOC104813162, LOC104824285, LOC104801660, LOC104798508, LOC104806364, LOC104810460, LOC104812807, LOC104817423, LOC104805368, LOC104803773, LOC104822142, LOC104825078, LOC104802031, LOC104803020, LOC104816573, LOC104805325, LOC104825278, LOC104821874, LOC104805178,
LOC104800290, LOC104817191, LOC104809934, LOC104822742, LOC104807770, LOC104800363, LOC104800777, LOC104819289, LOC104809952, LOC104806560, LOC104801726, LOC104802908, LOC104801000, LOC104822449, LOC104814435, TRNAQ-CUG, LOC104808096, LOC104807015, LOC104806499, LOC104826309, LOC104811995, LOC104817558, LOC104820620, LOC104817270, LOC104817787,
LOC104825674, LOC104813742, LOC104809791, LOC104804919, LOC104812905, LOC104815609, LOC104822528, LOC104814259, LOC104806241, LOC104814277, LOC104823759, LOC104814320, LOC104818767, LOC104804863, LOC104807143, LOC104800717, LOC104816515, LOC104798442, LOC104813357, LOC104821073, LOC104823218, LOC104826917, LOC104822325, LOC104826924, LOC104820701,
LOC104814160, LOC104821578, LOC104827554, LOC104799270, LOC104811305, TRNAS-AGA, LOC104800592, LOC104807393, LOC104827531, LOC104810443, LOC104808553, TRNAA-UGC, LOC104808875, LOC104820943, LOC104801988, LOC104805763, LOC104826350, LOC104824619, LOC104803670, LOC104827311, LOC104802046, LOC104801816, LOC104810383, LOC104815371, LOC104825151,
LOC104804753, LOC104805609, LOC104815801, LOC104811146, LOC104811653, LOC104824929, LOC104805787, LOC104808017, LOC104824993, LOC104808391, LOC104820120, LOC104814693, LOC104811635, LOC104822566, LOC104800159, LOC104808680, LOC104817892, LOC104808900, LOC104814525, LOC104806778, LOC104800613, LOC104817320, LOC104814978, LOC104808679, LOC104814088,
LOC104823992, LOC104812458, LOC104813849, LOC104821311, LOC104801300, LOC104803584, LOC104812060, LOC104805656, LOC104819750, LOC104821533, LOC104807435, LOC104808700, LOC104807379, LOC104813678, LOC104810248, LOC104816911, LOC104806567, LOC104799089, LOC104809756, LOC104804014, LOC104817917, LOC104799021, LOC104813300, LOC104819514, LOC104809856,
LOC104803046, LOC104823102, LOC104802426, LOC104827235, LOC104825131, LOC104807898, LOC104819981, LOC104822624, LOC104799147, LOC104825112, LOC104818731, LOC104825250, LOC104808252, LOC104820672, LOC104821538, LOC104825761, LOC104806670, LOC104812277, LOC104819325, LOC104801068, LOC104813341, LOC104823560, LOC104812117, LOC104809941, LOC104798474,
LOC104826274, LOC104816013, LOC104817352, LOC104801790, LOC104822151, LOC104818097, LOC104813434, LOC104819439, LOC104826686, LOC104824456, LOC104821330, LOC104821752, LOC104821018, LOC104805728, LOC104813163, LOC104810669, LOC104819788, LOC104824014, LOC104825903, LOC104798741, LOC104826918, LOC104801546, LOC104824970, LOC104823492, LOC104815488,
LOC104800426, LOC104807487, LOC104811963, LOC104798676, LOC104825622, LOC104800987, LOC104812124, LOC104805970, LOC104801843, LOC104814056, LOC104811904, LOC104826930, LOC104802438, LOC104821315, LOC104811736, LOC104827442, LOC104823051, LOC104802244, LOC104808578, LOC104809807, LOC104807894, LOC104823908, LOC104826665, LOC104822019, LOC104819980,
LOC104811656, LOC104813118, LOC104817849, LOC104817761, LOC104822015, LOC104804199, LOC104798695, LOC104819772, LOC104813665, LOC104823691, LOC104825972, LOC104802109, LOC104823232, LOC104798894, LOC104803385, LOC104820857, LOC104827329, LOC104822104, LOC104808254, LOC104810913, LOC104818470, LOC104802932, LOC104805181, LOC104824153, LOC104826504,
LOC104805077, LOC104808043, LOC104799908, LOC104799149, LOC104826269, LOC104801519, LOC104819389, LOC104807406, LOC104803534, LOC104807437, LOC104801678, LOC104815418, LOC104825061, LOC104820354, LOC104817137, LOC104820817, LOC104818286, LOC104811124, LOC104816737, LOC104818450, LOC104809188, LOC104823359, LOC104819464, LOC104800370, LOC104808190,
LOC104817541, LOC104801525, LOC104822179, LOC104801905, LOC104807623, LOC104820721, LOC104825840, LOC104811320, LOC104800514, LOC104807080, LOC104812483, LOC104810517, LOC104821816, LOC104807119, LOC104802110, LOC104798438, LOC104804604, LOC104802391, LOC104807255, LOC104824713, LOC104804041, LOC104814913, LOC104798608, LOC104811525, LOC104803967,
LOC104812232, LOC104822292, LOC104803283, LOC104811293, LOC104812397, LOC104824461, LOC104816325, LOC104822983, LOC104817773, LOC104821342, LOC104801887, LOC104826628, LOC104810408, LOC104825077, LOC104806157, LOC104822560, LOC104819976, LOC104809664, LOC104809690, LOC104801847, LOC104815447, LOC104805494, LOC104825720, LOC104825773, LOC104803871,
LOC104815425, LOC104816260, LOC104805143, LOC104807008, LOC104822328, LOC104815233, LOC104801968, LOC104815964, LOC104809677, LOC104814668, LOC104814105, LOC104799340, LOC104801577, LOC104808083, LOC104799313, LOC104824482, LOC104822013, LOC104812655, LOC104815610, LOC104806261, LOC104826914, LOC104823628, LOC104804852, LOC104826272, LOC104813108,
LOC104814594, LOC104822080, LOC104814383, LOC104817261, LOC104800984, LOC104808654, LOC104800220, LOC104821677, LOC104803134, LOC104821424, LOC104803560, LOC104824086, LOC104824784, LOC104809114, LOC104813299, LOC104816754, LOC104807091, LOC104811513, LOC104816029, LOC104807804, LOC104810657, LOC104822658, LOC104819720, LOC104814535, LOC104817506,
LOC104798431, LOC104822224, LOC104805274, LOC104802843, LOC104798487, LOC104802676, LOC104821790, LOC104821204, LOC104819673, LOC104815538, LOC104807433, LOC104824411, LOC104798436, LOC104820720, LOC104803486, LOC104823603, LOC104803744, LOC104814830, LOC104822295, LOC104810015, LOC104814019, LOC104805388, LOC104810566, LOC104813166, LOC104799678,
LOC104821397, LOC104806214, LOC104810319, LOC104812348, LOC104812507, LOC104805906, LOC104801251, LOC104810505, LOC104816397, LOC104811416, LOC104822121, LOC104804390

Regulon: LOC104821500 targets
Product: lysine-specific demethylase REF6
